EMBL GEMs Chitinophaga pinensis DSM 2588: Aromatic Compounds Degradation, B Ketoadipate pathway
Organism: Chitinophaga pinensis DSM 2588
5 reactions and 2 genes.
The model file names no subsystems; reactions are grouped by the subsystem or pathway that their identifiers have in BiGG, VMH, KEGG or MetaCyc, so a group may be only a fragment of its pathway.

reaction | equation | compartment | EC | gene rule | PMID
4HBHYOX: 4 hydroxybenzoate NADPHoxygen oxidoreductase  3 hydroxylating | 4-Hydroxybenzoate + H+ + NADPH + O2 -> H2O + NADP+ + 3,4-Dihydroxybenzoate | cytosol | 1.14.13.33 | WP_012791431.1 | -
PCADYOX: Protocatechuate 3 4 dioxygenase | O2 + 3,4-Dihydroxybenzoate -> 2 H+ + Cis,cis-Butadiene-1,2,4-tricarboxylate | cytosol | 1.13.11.3 | - | -
MUCCY_kt: MUCCY kt | H+ + Cis,cis-Butadiene-1,2,4-tricarboxylate -> 4-Carboxymuconolactone | cytosol | 5.5.1.2 | - | -
OXOAEL: 3-oxoadipate enol-lactone hydrolase | H2O + 5-Oxo-4,5-dihydrofuran-2-acetate -> H+ + 3-Oxoadipate | cytosol | 3.1.1.24 | WP_083781189.1 | -
3OADPCOAT: 3-oxoadipate CoA-transferase | Succinyl-CoA + 3-Oxoadipate -> 3-Oxoadipyl-CoA + Succinate | cytosol | 2.8.3.6 | - | -

Genes: WP_012791431.1, WP_083781189.1